Pathway: Fructose and mannose metabolism - Crassaminicella thermophila
KEGG pathway crs00051
Organism: Crassaminicella thermophila (Prokaryotes > Bacteria > Clostridia > Crassaminicella)
Projected from a reference pathway through KEGG orthologs, so not all of it need apply to this organism.
Class: Metabolism > Carbohydrate metabolism

Reactions:
- D-Fructose 6-phosphate => D-Fructose 1,6-bisphosphate. ATP + D-Fructose 6-phosphate <=> ADP + D-Fructose 1,6-bisphosphate (R00756, EC 2.7.1.11). Catalysed by 6-phosphofructokinase 1: pfkA (FQB35_02120), pfkA (FQB35_03455), pfkA (FQB35_04000).
- D-Fructose 1,6-bisphosphate => D-Fructose 6-phosphate. D-Fructose 1,6-bisphosphate + H2O <=> D-Fructose 6-phosphate + Orthophosphate (R00762, EC 3.1.3.11). Catalysed by fructose-1,6-bisphosphatase II: glpX (FQB35_13720), glpX (FQB35_13725).
- D-Fructose 1,6-bisphosphate <=> D-Glyceraldehyde 3-phosphate. D-Fructose 1,6-bisphosphate <=> Glycerone phosphate + D-Glyceraldehyde 3-phosphate (R01068, EC 4.1.2.13). Catalysed by fructose-bisphosphate aldolase, class II: FQB35_02115, FQB35_03450, FQB35_04055, fba (FQB35_04885).
- D-Glyceraldehyde 3-phosphate <=> Glycerone phosphate (R01015, EC 5.3.1.1). Catalysed by triosephosphate isomerase (TIM): FQB35_05460.
- D-Fructose 1-phosphate <=> Glycerone phosphate + D-Glyceraldehyde (R02568, EC 4.1.2.13). Catalysed by fructose-bisphosphate aldolase, class II: FQB35_02115, FQB35_03450, FQB35_04055, fba.
- D-Fructose 1-phosphate => D-Fructose 1,6-bisphosphate. ATP + D-Fructose 1-phosphate <=> ADP + D-Fructose 1,6-bisphosphate (R13203, EC 2.7.1.56). Catalysed by 1-phosphofructokinase: pfkB (FQB35_12180).
- D-Fructose => D-Fructose 1-phosphate. Protein N(pi)-phospho-L-histidine + D-Fructose <=> Protein histidine + D-Fructose 1-phosphate (R03232, EC 2.7.1.202). Catalysed by fructose PTS system EIIBC or EIIC component: FQB35_12175.
- D-Allose 6-phosphate <=> D-Allulose 6-phosphate (R09030, EC 5.3.1.6). Catalysed by ribose 5-phosphate isomerase B: rpiB (FQB35_13670).
